Metabolic network bigg_iCHOv1 of Cricetulus griseus (Chinese hamster) (Cricetulus barabensis griseus): one group of reactions.

- Hydroxybenzoate Decaprenyltransferase (HBZOPT10m): all-trans-decaprenyl diphosphate + 4-hydroxybenzoate => diphosphate + 4-hydroxy-3-(all-trans-decaprenyl)benzoate [mitochondrion]. Genes: Coq2
- Hydroxymethylbilane synthase (HMBS): 4 porphobilinogen + H2O => hydroxymethylbilane + 4 NH4(+) [cytoplasm]. Genes: Hmbs
- Deoxyhypusine Synthase (RE1897C): spermidine + NAD(+) <=> NADH + H(+) + dehydrospermidine [cytoplasm]
- N-Acetylneuraminate 9-phosphate pyruvate-lyase (pyruvate-phosphorylating) (ACNAM9PL): N-acetyl-D-mannosamine 6-phosphate + phosphoenolpyruvate + H2O => N-acetyl-beta-neuraminate 9-phosphate + 2 H(+) + phosphate [cytoplasm]. Genes: Nans
- Selenomethionine adenosyltransferase (SELMETAT): L-selenomethionine + ATP + H2O => L-adenosylselenomethionine + diphosphate + phosphate [cytoplasm]. Genes: (Mat2a and Mat2b) or Mat1a
- Spermidine synthase (SPMS): S-adenosyl 3-(methylsulfanyl)propylamine + putrescine => S-methyl-5'-thioadenosine + spermidine + H(+) [cytoplasm]. Genes: Srm
- Spermine synthase (SPRMS): S-adenosyl 3-(methylsulfanyl)propylamine + spermidine => S-methyl-5'-thioadenosine + H(+) + spermine [cytoplasm]. Genes: Sms or I79_010226
- Cob(I)alamin adenosyltransferase, mitochondrial (CBLATm): adenosylcob(III)alamin + triphosphate <=> Cbl + ATP [mitochondrion]. Genes: Mmab
- Squalene synthase (SQLSr): 2 farnesyl diphosphate + NADPH => 2 diphosphate + squalene + NADP(+) + 5 H(+) [endoplasmic reticulum]. Genes: Fdft1
- Methionine adenosyltransferase (METAT): ATP + L-methionine + H2O => diphosphate + S-adenosyl-L-methionine + phosphate [cytoplasm]. Genes: Mat2a and Mat2b
- Decaprenyl synthase (DPPS): farnesyl diphosphate + 7 isopentenyl diphosphate => 7 diphosphate + all-trans-decaprenyl diphosphate + 3 H(+) [cytoplasm]. Genes: Pdss2 and Pdss1
- Geranyltranstransferase (GRTTx): (2E)-geranyl diphosphate + 3 H(+) + isopentenyl diphosphate => diphosphate + farnesyl diphosphate [peroxisome]. Genes: Fdps
- Trans,trans,cis-geranylgeranyl diphosphate synthase (FT): farnesyl diphosphate + isopentenyl diphosphate => (2Z,6E,10E)-geranylgeranyl diphosphate + diphosphate + 3 H(+) [cytoplasm]
- Dimethylallyltranstransferase (DMATTx): dimethylallyl diphosphate + isopentenyl diphosphate => (2E)-geranyl diphosphate + diphosphate [peroxisome]. Genes: Fdps

Group: Transferases: transferring alkyl or aryl groups, other than methyl groups (EC 2.5)
